# C5-Branched dibasic acid metabolism - Cercospora beticola
KEGG pathway cbet00660
Organism: Cercospora beticola (Eukaryotes > Fungi > Ascomycetes > Dothideomycetes)
Projected from a reference pathway through KEGG orthologs, so not all of it need apply to this organism.
Class: Metabolism > Carbohydrate metabolism

## Reactions
D-erythro-3-Methylmalate <=> 2-Oxobutanoate. 2-Oxobutanoate + CO2 + NADH + H+ <=> D-erythro-3-Methylmalate + NAD+ (R00994, EC 1.1.1.85). Catalysed by 3-isopropylmalate dehydrogenase: CB0940_02874, CB0940_11761.
Pyruvate => (S)-2-Acetolactate. (S)-2-Acetolactate + CO2 <=> 2 Pyruvate (R00226, EC 2.2.1.6). Catalysed by acetolactate synthase I/II/III large subunit: CB0940_06467; acetolactate synthase I/III small subunit: CB0940_04906.
(3S)-Citramalyl-CoA <=> Pyruvate. (3S)-Citramalyl-CoA <=> Acetyl-CoA + Pyruvate (R00237, EC 4.1.3.25). Catalysed by (S)-citramalyl-CoA lyase: CB0940_04360.
